One subsystem of AGORA2 Proteus vulgaris NCTC401, a genome-scale metabolic model of Proteus vulgaris NCTC401, version 2.01: 184 reactions and 32 genes (part 1 of 2).
Reactions are grouped by the subsystem they have in other AGORA2 strains.

1. 1,3-propanediol dehydrogenase, reversible, EC 1.1.1.202
   3-Hydroxypropanal + H+ + NADH ⇌ Propane-1,3-diol + NAD+  (cytoplasm)
   Genes: Proteus_vulgaris_NCTC401__.RAST.CDS.2928
   MetaNetX MNXR7174

2. 14-methyl-hexa-decanoyl-ACP[acyl-carrier-protein] transferase, EC 2.3.1.180
   14-methyl-hexa-decanoyl-ACP + CoA ⇌ acyl carrier protein + fa12coa,Anteiso-C17:0 CoA Anteisoheptadecanoyl-CoA  (cytoplasm)
   Genes: Proteus_vulgaris_NCTC401__.RAST.CDS.2541
   MetaNetX MNXR53361

3. 2-methylbutanoyl-CoA[acyl-carrier-protein] transferase, EC 2.3.1.180
   2-methylbutanoyl-CoA(4-) + acyl carrier protein ⇌ 2-methylbutanoyl-ACP,2-methylbutyryl-ACP + CoA  (cytoplasm)
   Genes: Proteus_vulgaris_NCTC401__.RAST.CDS.2541
   MetaNetX MNXR53357

4. 12-methyl-tetra-decanoyl-ACP[acyl-carrier-protein] transferase, EC 2.3.1.180
   12-methyl-tetra-decanoyl-ACP + CoA ⇌ acyl carrier protein + fa4coa,Anteiso-C15:0 CoA Anteisopentadecanoyl-CoA  (cytoplasm)
   Genes: Proteus_vulgaris_NCTC401__.RAST.CDS.2541
   MetaNetX MNXR53360

5. 2-methylpropionyl-CoA[acyl-carrier-protein] transferase, EC 2.3.1.180
   acyl carrier protein + isobutyryl-CoA(4-) ⇌ 2-methylpropionyl-ACP,isobutyryl-ACP + CoA  (cytoplasm)
   Genes: Proteus_vulgaris_NCTC401__.RAST.CDS.2541
   MetaNetX MNXR53359

6. 14-methyl-pentadecanoyl-ACP[acyl-carrier-protein] transferase, EC 2.3.1.180
   14-methyl-pentadecanoyl-ACP + CoA ⇌ acyl carrier protein + fa6coa,Iso-C16:0 CoA Isohexadecanoyl-CoA  (cytoplasm)
   Genes: Proteus_vulgaris_NCTC401__.RAST.CDS.2541
   MetaNetX MNXR53365

7. 15-methyl-hexa-decanoyl-ACP[acyl-carrier-protein] transferase, EC 2.3.1.180
   15-methyl-hexa-decanoyl-ACP + CoA ⇌ acyl carrier protein + fa11coa, Iso-C17:0 CoA Isoheptadecanoyl-CoA  (cytoplasm)
   Genes: Proteus_vulgaris_NCTC401__.RAST.CDS.2541
   MetaNetX MNXR53363

8. 13-methyl-tetra-decanoyl-ACP[acyl-carrier-protein] transferase, EC 2.3.1.180
   13-methyl-tetra-decanoyl-ACP + CoA ⇌ acyl carrier protein + fa3coa,Iso-C15:0 CoA Isopentadecanoyl-CoA  (cytoplasm)
   Genes: Proteus_vulgaris_NCTC401__.RAST.CDS.2541
   MetaNetX MNXR53362

9. 12-methyl-tridecanoyl-ACP[acyl-carrier-protein] transferase, EC 2.3.1.180
   12-methyl-tridecanoyl-ACP + CoA ⇌ acyl carrier protein + fa1coa,Iso-C14:0 CoA Isotetradecanoyl-CoA  (cytoplasm)
   Genes: Proteus_vulgaris_NCTC401__.RAST.CDS.2541
   MetaNetX MNXR53364

10. 3-methylbutanoyl-CoA[acyl-carrier-protein] transferase, EC 2.3.1.180
   acyl carrier protein + Isovaleryl-CoA ⇌ 3-methylbutanoyl-ACP,isovaleryl-ACP + CoA  (cytoplasm)
   Genes: Proteus_vulgaris_NCTC401__.RAST.CDS.2541
   MetaNetX MNXR53358

11. hexadecanoyl-ACP[acyl-carrier-protein] transferase, EC 2.3.1.180
   CoA + Palmitoyl-ACP (n-C16:0ACP) ⇌ acyl carrier protein + Palmitoyl-CoA (n-C16:0CoA)  (cytoplasm)
   Genes: Proteus_vulgaris_NCTC401__.RAST.CDS.2541
   MetaNetX MNXR78083

12. stearyl-ACP[acyl-carrier-protein] transferase, EC 2.3.1.180
   CoA + Octadecanoyl-ACP (n-C18:0ACP) ⇌ acyl carrier protein + Stearoyl-CoA (n-C18:0CoA)  (cytoplasm)
   Genes: Proteus_vulgaris_NCTC401__.RAST.CDS.2541
   MetaNetX MNXR53368

13. tetradecanoyl-ACP[acyl-carrier-protein] transferase, EC 2.3.1.180
   CoA + Myristoyl-ACP (n-C14:0ACP) ⇌ acyl carrier protein + Tetradecanoyl-CoA (n-C14:0CoA)  (cytoplasm)
   Genes: Proteus_vulgaris_NCTC401__.RAST.CDS.2541
   MetaNetX MNXR53366

14. myristoyl-1-acylglycerol-3-phosphate O-acyltransferase, EC 2.3.1.51
   1-tetradecanoyl-sn-glycerol 3-phosphate + Tetradecanoyl-CoA (n-C14:0CoA) → CoA + 1,2-ditetradecanoyl-sn-glycerol 3-phosphate  (cytoplasm)
   Genes: Proteus_vulgaris_NCTC401__.RAST.CDS.1485 or Proteus_vulgaris_NCTC401__.RAST.CDS.1679
   MetaNetX MNXR94333

15. CDP-diacylglycerol synthetase (n-C14:0), EC 2.7.7.41
   CTP + H+ + 1,2-ditetradecanoyl-sn-glycerol 3-phosphate → CDP-1,2-ditetradecanoylglycerol + Diphosphate  (cytoplasm)
   Genes: Proteus_vulgaris_NCTC401__.RAST.CDS.1486 or Proteus_vulgaris_NCTC401__.RAST.CDS.1614
   MetaNetX MNXR82152

16. Phosphatidylglycerol synthase (n-C14:0), EC 2.7.8.5
   CDP-1,2-ditetradecanoylglycerol + Glycerol 3-phosphate → CMP + H+ + Phosphatidylglycerophosphate (ditetradecanoyl, n-C14:0)  (cytoplasm)
   Genes: Proteus_vulgaris_NCTC401__.RAST.CDS.13 or Proteus_vulgaris_NCTC401__.RAST.CDS.3283 or Proteus_vulgaris_NCTC401__.RAST.CDS.1484
   MetaNetX MNXR69693

17. phosphatidylglycerol phosphate phosphatase (n-C14:0), EC 3.1.3.27
   H2O + Phosphatidylglycerophosphate (ditetradecanoyl, n-C14:0) → Phosphatidylglycerol (ditetradecanoyl, n-C14:0) + phosphate  (cytoplasm)
   Genes: Proteus_vulgaris_NCTC401__.RAST.CDS.2891
   MetaNetX MNXR94243

18. myristoyl-cardiolipin synthase, EC 2.7.8.-
   2 Phosphatidylglycerol (ditetradecanoyl, n-C14:0) ⇌ cardiolipin (tetratetradecanoyl, n-C14:0) + Glycerol  (cytoplasm)
   Genes: Proteus_vulgaris_NCTC401__.RAST.CDS.2858
   MetaNetX MNXR94338

19. palmitoyl-cardiolipin synthase, EC 2.7.8.-
   2 Phosphatidylglycerol (dihexadecanoyl, n-C16:0) ⇌ cardiolipin (tetrahexadecanoyl, n-C16:0) + Glycerol  (cytoplasm)
   Genes: Proteus_vulgaris_NCTC401__.RAST.CDS.2858
   MetaNetX MNXR80553

20. stearoyl-cardiolipin synthase, EC 2.7.8.-
   2 Phosphatidylglycerol (dioctadecanoyl, n-C18:0) ⇌ cardiolipin (tetraoctadecanoyl, n-C18:0) + Glycerol  (cytoplasm)
   Genes: Proteus_vulgaris_NCTC401__.RAST.CDS.2858
   MetaNetX MNXR80555

21. anteisopentadecanoyl-cardiolipin synthase, EC 2.7.8.-
   2 Phosphatidylglycerol (12-methyl-tetradecanoyl, anteiso-C15) ⇌ cardiolipin (12-methyl-tetradecanoyl, anteiso-C15) + Glycerol  (cytoplasm)
   Genes: Proteus_vulgaris_NCTC401__.RAST.CDS.2858
   MetaNetX MNXR80560

22. anteisoheptadecanoyl-cardiolipin synthase, EC 2.7.8.-
   2 Phosphatidylglycerol (14-methyl-hexadecanoyl, anteiso-C17) ⇌ cardiolipin (14-methyl-hexadecanoyl, anteiso-C17) + Glycerol  (cytoplasm)
   Genes: Proteus_vulgaris_NCTC401__.RAST.CDS.2858
   MetaNetX MNXR80557

23. isotetradecanoyl-cardiolipin synthase, EC 2.7.8.-
   2 Phosphatidylglycerol (12-methyltridecanoyl, iso-C14) ⇌ cardiolipin (12-methyl-tridecanoyl, iso-C14) + Glycerol  (cytoplasm)
   Genes: Proteus_vulgaris_NCTC401__.RAST.CDS.2858
   MetaNetX MNXR80558

24. isopentadecanoyl-cardiolipin synthase, EC 2.7.8.-
   2 Phosphatidylglycerol (13-methyltetradecanoyl, iso-C15) ⇌ cardiolipin (13-methyl-tetradecanoyl, iso-C15) + Glycerol  (cytoplasm)
   Genes: Proteus_vulgaris_NCTC401__.RAST.CDS.2858
   MetaNetX MNXR80559

25. isohexadecanoyl-cardiolipin synthase, EC 2.7.8.-
   2 Phosphatidylglycerol (14-methylpentadecanoyl, iso-C16) ⇌ cardiolipin (14-methyl-pentadecanoyl, iso-C16) + Glycerol  (cytoplasm)
   Genes: Proteus_vulgaris_NCTC401__.RAST.CDS.2858
   MetaNetX MNXR80561

26. isoheptadecanoyl-cardiolipin synthase, EC 2.7.8.-
   2 Phosphatidylglycerol (15-methyl-hexadecanoyl, iso-C17) ⇌ cardiolipin (15-methyl-hexadecanoyl, iso-C17) + Glycerol  (cytoplasm)
   Genes: Proteus_vulgaris_NCTC401__.RAST.CDS.2858
   MetaNetX MNXR80556

27. Glycerol dehydrogenase, EC 1.1.1.6
   Glycerol + NAD+ → glycerone + H+ + NADH  (cytoplasm)
   Genes: Proteus_vulgaris_NCTC401__.RAST.CDS.2488 or Proteus_vulgaris_NCTC401__.RAST.CDS.1982
   MetaNetX MNXR69172

28. dihydroxyacetone kinase, EC 2.7.1.29
   ATP + glycerone → ADP + Dihydroxyacetone phosphate + H+  (cytoplasm)
   Genes: Proteus_vulgaris_NCTC401__.RAST.CDS.3031 or Proteus_vulgaris_NCTC401__.RAST.CDS.3032
   MetaNetX MNXR1537

29. Alkaline Phosphatase, EC 3.1.3.1
   Dihydroxyacetone phosphate + H2O → glycerone + phosphate  (cytoplasm)
   Genes: Proteus_vulgaris_NCTC401__.RAST.CDS.2353 or Proteus_vulgaris_NCTC401__.RAST.CDS.1788
   MetaNetX MNXR662

30. Glycerol-3-Phosphate Dehydrogenase (NAD), EC 1.1.1.94
   Glycerol 3-phosphate + NAD+ ⇌ Dihydroxyacetone phosphate + H+ + NADH  (cytoplasm)
   Genes: Proteus_vulgaris_NCTC401__.RAST.CDS.136
   MetaNetX MNXR2438

31. Glycerol Kinase, EC 2.7.1.30
   ATP + Glycerol → ADP + Glycerol 3-phosphate + H+  (cytoplasm)
   Genes: Proteus_vulgaris_NCTC401__.RAST.CDS.106
   Rhea 21647; KEGG R00847; MetaNetX MNXR100348

32. glycerol-3-phosphate acyltransferase (C12:0), EC 2.3.1.15
   Dodecanoyl-ACP (n-C12:0ACP) + Glycerol 3-phosphate → 1-acyl-sn-glycerol 3-phosphate(2-) + acyl carrier protein  (cytoplasm)
   Genes: Proteus_vulgaris_NCTC401__.RAST.CDS.1967 or (Proteus_vulgaris_NCTC401__.RAST.CDS.1701 and Proteus_vulgaris_NCTC401__.RAST.CDS.2539)
   MetaNetX MNXR55513

33. 1-tetradecanoyl-sn-glycerol 3-phosphate O-acyltransferase (n-C12:0), EC 2.3.1.51
   1-acyl-sn-glycerol 3-phosphate(2-) + Dodecanoyl-ACP (n-C12:0ACP) → acyl carrier protein + 1,2-didodecanoyl-sn-glycerol 3-phosphate  (cytoplasm)
   Genes: Proteus_vulgaris_NCTC401__.RAST.CDS.1679 or Proteus_vulgaris_NCTC401__.RAST.CDS.1485
   MetaNetX MNXR68311

34. CDP-diacylglycerol synthetase (n-C12:0), EC 2.7.7.41
   CTP + H+ + 1,2-didodecanoyl-sn-glycerol 3-phosphate → CDP-1,2-didodecanoylglycerol + Diphosphate  (cytoplasm)
   Genes: Proteus_vulgaris_NCTC401__.RAST.CDS.1486 or Proteus_vulgaris_NCTC401__.RAST.CDS.1614
   MetaNetX MNXR68647

35. Phosphatidylglycerol synthase (n-C12:0), EC 2.7.8.5
   CDP-1,2-didodecanoylglycerol + Glycerol 3-phosphate → CMP + H+ + Phosphatidylglycerophosphate (didodecanoyl, n-C12:0)  (cytoplasm)
   Genes: Proteus_vulgaris_NCTC401__.RAST.CDS.1484 or Proteus_vulgaris_NCTC401__.RAST.CDS.13 or Proteus_vulgaris_NCTC401__.RAST.CDS.3283
   MetaNetX MNXR69692

36. phosphatidylglycerol phosphate phosphatase (n-C14:0), EC 3.1.3.27
   H2O + Phosphatidylglycerophosphate (didodecanoyl, n-C12:0) → Phosphatidylglycerol (didodecanoyl, n-C12:0) + phosphate  (cytoplasm)
   Genes: Proteus_vulgaris_NCTC401__.RAST.CDS.2891
   MetaNetX MNXR69680

37. Phosphatidylserine syntase (n-C12:0), EC 2.7.8.8
   CDP-1,2-didodecanoylglycerol + L-serine → CMP + H+ + phosphatidylserine (didodecanoyl, n-C12:0)  (cytoplasm)
   Genes: Proteus_vulgaris_NCTC401__.RAST.CDS.2
   MetaNetX MNXR69812

38. Phosphatidylserine decarboxylase (n-C12:0), EC 4.1.1.65
   H+ + phosphatidylserine (didodecanoyl, n-C12:0) → CO2 + phosphatidylethanolamine (didodecanoyl, n-C12:0)  (cytoplasm)
   Genes: Proteus_vulgaris_NCTC401__.RAST.CDS.425
   MetaNetX MNXR84034

39. Lysophospholipase L1 (2-acylglycerophosphotidate, n-C12:0), EC 3.1.1.5
   1-acyl-sn-glycerol 3-phosphate(2-) + H2O → laurate + Glycerol 3-phosphate + H+  (cytoplasm)
   Genes: Proteus_vulgaris_NCTC401__.RAST.CDS.433
   MetaNetX MNXR3269

40. glycerol-3-phosphate acyltransferase (C14:0), EC 2.3.1.15
   Glycerol 3-phosphate + Myristoyl-ACP (n-C14:0ACP) → 1-tetradecanoyl-sn-glycerol 3-phosphate + acyl carrier protein  (cytoplasm)
   Genes: Proteus_vulgaris_NCTC401__.RAST.CDS.1967 or (Proteus_vulgaris_NCTC401__.RAST.CDS.2539 and Proteus_vulgaris_NCTC401__.RAST.CDS.1701)
   MetaNetX MNXR69065

41. 1-tetradecanoyl-sn-glycerol 3-phosphate O-acyltransferase (n-C14:0), EC 2.3.1.51
   1-tetradecanoyl-sn-glycerol 3-phosphate + Myristoyl-ACP (n-C14:0ACP) → acyl carrier protein + 1,2-ditetradecanoyl-sn-glycerol 3-phosphate  (cytoplasm)
   Genes: Proteus_vulgaris_NCTC401__.RAST.CDS.1485 or Proteus_vulgaris_NCTC401__.RAST.CDS.1679
   MetaNetX MNXR81582

42. Lysophospholipase L1 (2-acylglycerophosphotidate, n-C14:0), EC 3.1.1.5
   1-tetradecanoyl-sn-glycerol 3-phosphate + H2O → Glycerol 3-phosphate + H+ + tetradecanoate (n-C14:0)  (cytoplasm)
   Genes: Proteus_vulgaris_NCTC401__.RAST.CDS.433
   MetaNetX MNXR3270

43. glycerol-3-phosphate acyltransferase (C14:1), EC 2.3.1.15
   Glycerol 3-phosphate + cis-tetradec-7-enoyl-[acyl-carrier protein] (n-C14:1) → 1-tetradec-7-enoyl-sn-glycerol 3-phosphate + acyl carrier protein  (cytoplasm)
   Genes: Proteus_vulgaris_NCTC401__.RAST.CDS.1967 or (Proteus_vulgaris_NCTC401__.RAST.CDS.2539 and Proteus_vulgaris_NCTC401__.RAST.CDS.1701)
   MetaNetX MNXR69066

44. 1-tetradec-7-enoyl-sn-glycerol 3-phosphate O-acyltransferase (n-C14:1), EC 2.3.1.51
   1-tetradec-7-enoyl-sn-glycerol 3-phosphate + cis-tetradec-7-enoyl-[acyl-carrier protein] (n-C14:1) → acyl carrier protein + 1,2-ditetradec-7-enoyl-sn-glycerol 3-phosphate  (cytoplasm)
   Genes: Proteus_vulgaris_NCTC401__.RAST.CDS.1485 or Proteus_vulgaris_NCTC401__.RAST.CDS.1679
   MetaNetX MNXR68313

45. CDP-diacylglycerol synthetase (n-C14:1), EC 2.7.7.41
   CTP + H+ + 1,2-ditetradec-7-enoyl-sn-glycerol 3-phosphate → CDP-1,2-ditetradec-7-enoylglycerol + Diphosphate  (cytoplasm)
   Genes: Proteus_vulgaris_NCTC401__.RAST.CDS.1614 or Proteus_vulgaris_NCTC401__.RAST.CDS.1486
   MetaNetX MNXR68649

46. Phosphatidylglycerol synthase (n-C14:1), EC 2.7.8.5
   CDP-1,2-ditetradec-7-enoylglycerol + Glycerol 3-phosphate → CMP + H+ + Phosphatidylglycerophosphate (ditetradec-7-enoyl, n-C14:1)  (cytoplasm)
   Genes: Proteus_vulgaris_NCTC401__.RAST.CDS.1484 or Proteus_vulgaris_NCTC401__.RAST.CDS.3283 or Proteus_vulgaris_NCTC401__.RAST.CDS.13
   MetaNetX MNXR69694

47. phosphatidylglycerol phosphate phosphatase (n-C14:1), EC 3.1.3.27
   H2O + Phosphatidylglycerophosphate (ditetradec-7-enoyl, n-C14:1) → Phosphatidylglycerol (ditetradec-7-enoyl, n-C14:1) + phosphate  (cytoplasm)
   Genes: Proteus_vulgaris_NCTC401__.RAST.CDS.2891
   MetaNetX MNXR94244

48. Phosphatidylserine syntase (n-C14:1), EC 2.7.8.8
   CDP-1,2-ditetradec-7-enoylglycerol + L-serine → CMP + H+ + phosphatidylserine (ditetradec-7-enoyl, n-C14:1)  (cytoplasm)
   Genes: Proteus_vulgaris_NCTC401__.RAST.CDS.2
   MetaNetX MNXR69814

49. Phosphatidylserine decarboxylase (n-C14:1), EC 4.1.1.65
   H+ + phosphatidylserine (ditetradec-7-enoyl, n-C14:1) → CO2 + phosphatidylethanolamine (ditetradec-7-enoyl, n-C14:1)  (cytoplasm)
   Genes: Proteus_vulgaris_NCTC401__.RAST.CDS.425
   MetaNetX MNXR94266

50. Lysophospholipase L1 (2-acylglycerophosphotidate, n-C14:1), EC 3.1.1.5
   1-tetradec-7-enoyl-sn-glycerol 3-phosphate + H2O → Glycerol 3-phosphate + H+ + tetradecenoate (n-C14:1)  (cytoplasm)
   Genes: Proteus_vulgaris_NCTC401__.RAST.CDS.433
   MetaNetX MNXR69333

51. glycerol-3-phosphate acyltransferase (C16:0), EC 2.3.1.15
   Glycerol 3-phosphate + Palmitoyl-ACP (n-C16:0ACP) → 1-hexadecanoyl-sn-glycerol 3-phosphate + acyl carrier protein  (cytoplasm)
   Genes: Proteus_vulgaris_NCTC401__.RAST.CDS.1967 or (Proteus_vulgaris_NCTC401__.RAST.CDS.1701 and Proteus_vulgaris_NCTC401__.RAST.CDS.2539)
   MetaNetX MNXR69067

52. palmitoyl-1-acylglycerol-3-phosphate O-acyltransferase, EC 2.3.1.51
   1-hexadecanoyl-sn-glycerol 3-phosphate + Palmitoyl-CoA (n-C16:0CoA) → CoA + 1,2-dihexadecanoyl-sn-glycerol 3-phosphate  (cytoplasm)
   Genes: Proteus_vulgaris_NCTC401__.RAST.CDS.1679 or Proteus_vulgaris_NCTC401__.RAST.CDS.1485
   MetaNetX MNXR94332

53. CDP-diacylglycerol synthetase (n-C16:0), EC 2.7.7.41
   CTP + H+ + 1,2-dihexadecanoyl-sn-glycerol 3-phosphate → CDP-1,2-dihexadecanoylglycerol + Diphosphate  (cytoplasm)
   Genes: Proteus_vulgaris_NCTC401__.RAST.CDS.1614 or Proteus_vulgaris_NCTC401__.RAST.CDS.1486
   MetaNetX MNXR82153

54. Phosphatidylglycerol synthase (n-C16:0), EC 2.7.8.5
   CDP-1,2-dihexadecanoylglycerol + Glycerol 3-phosphate → CMP + H+ + Phosphatidylglycerophosphate (dihexadecanoyl, n-C16:0)  (cytoplasm)
   Genes: Proteus_vulgaris_NCTC401__.RAST.CDS.3283 or Proteus_vulgaris_NCTC401__.RAST.CDS.13 or Proteus_vulgaris_NCTC401__.RAST.CDS.1484
   MetaNetX MNXR69695

55. phosphatidylglycerol phosphate phosphatase (n-C16:0), EC 3.1.3.27
   H2O + Phosphatidylglycerophosphate (dihexadecanoyl, n-C16:0) → Phosphatidylglycerol (dihexadecanoyl, n-C16:0) + phosphate  (cytoplasm)
   Genes: Proteus_vulgaris_NCTC401__.RAST.CDS.2891
   MetaNetX MNXR69683

56. Phosphatidylserine syntase (n-C16:0), EC 2.7.8.8
   CDP-1,2-dihexadecanoylglycerol + L-serine → CMP + H+ + phosphatidylserine (dihexadecanoyl, n-C16:0)  (cytoplasm)
   Genes: Proteus_vulgaris_NCTC401__.RAST.CDS.2
   MetaNetX MNXR69815

57. Phosphatidylserine decarboxylase (n-C16:0), EC 4.1.1.65
   H+ + phosphatidylserine (dihexadecanoyl, n-C16:0) → CO2 + phosphatidylethanolamine (dihexadecanoyl, n-C16:0)  (cytoplasm)
   Genes: Proteus_vulgaris_NCTC401__.RAST.CDS.425
   MetaNetX MNXR69804

58. 1-hexadecanoyl-sn-glycerol 3-phosphate O-acyltransferase (n-C16:0), EC 2.3.1.51
   1-hexadecanoyl-sn-glycerol 3-phosphate + Palmitoyl-ACP (n-C16:0ACP) → acyl carrier protein + 1,2-dihexadecanoyl-sn-glycerol 3-phosphate  (cytoplasm)
   Genes: Proteus_vulgaris_NCTC401__.RAST.CDS.1679 or Proteus_vulgaris_NCTC401__.RAST.CDS.1485
   MetaNetX MNXR81583

59. Lysophospholipase L1 (2-acylglycerophosphotidate, n-C16:0), EC 3.1.1.5
   1-hexadecanoyl-sn-glycerol 3-phosphate + H2O → Glycerol 3-phosphate + H+ + Hexadecanoate (n-C16:0)  (cytoplasm)
   Genes: Proteus_vulgaris_NCTC401__.RAST.CDS.433
   MetaNetX MNXR69334

60. glycerol-3-phosphate acyltransferase (C16:1), EC 2.3.1.15
   Glycerol 3-phosphate + cis-hexadec-9-enoyl-[acyl-carrier protein] (n-C16:1) → 1-hexadec-9-enoyl-sn-glycerol 3-phosphate + acyl carrier protein  (cytoplasm)
   Genes: Proteus_vulgaris_NCTC401__.RAST.CDS.1967 or (Proteus_vulgaris_NCTC401__.RAST.CDS.1701 and Proteus_vulgaris_NCTC401__.RAST.CDS.2539)
   MetaNetX MNXR82925

61. 1-hexadec-7-enoyl-sn-glycerol 3-phosphate O-acyltransferase (n-C16:1), EC 2.3.1.51
   1-hexadec-9-enoyl-sn-glycerol 3-phosphate + cis-hexadec-9-enoyl-[acyl-carrier protein] (n-C16:1) → acyl carrier protein + 1,2-dihexadec-9-enoyl-sn-glycerol 3-phosphate  (cytoplasm)
   Genes: Proteus_vulgaris_NCTC401__.RAST.CDS.1485 or Proteus_vulgaris_NCTC401__.RAST.CDS.1679
   MetaNetX MNXR81585

62. CDP-diacylglycerol synthetase (n-C16:1), EC 2.7.7.41
   CTP + H+ + 1,2-dihexadec-9-enoyl-sn-glycerol 3-phosphate → CDP-1,2-dihexadec-9-enoylglycerol + Diphosphate  (cytoplasm)
   Genes: Proteus_vulgaris_NCTC401__.RAST.CDS.1486 or Proteus_vulgaris_NCTC401__.RAST.CDS.1614
   MetaNetX MNXR68652

63. Phosphatidylglycerol synthase (n-C16:1), EC 2.7.8.5
   CDP-1,2-dihexadec-9-enoylglycerol + Glycerol 3-phosphate → CMP + H+ + Phosphatidylglycerophosphate (dihexadec-9-enoyl, n-C16:1)  (cytoplasm)
   Genes: Proteus_vulgaris_NCTC401__.RAST.CDS.1484 or Proteus_vulgaris_NCTC401__.RAST.CDS.3283 or Proteus_vulgaris_NCTC401__.RAST.CDS.13
   MetaNetX MNXR69697

64. phosphatidylglycerol phosphate phosphatase (n-C16:1), EC 3.1.3.27
   H2O + Phosphatidylglycerophosphate (dihexadec-9-enoyl, n-C16:1) → Phosphatidylglycerol (dihexadec-9-enoyl, n-C16:1) + phosphate  (cytoplasm)
   Genes: Proteus_vulgaris_NCTC401__.RAST.CDS.2891
   MetaNetX MNXR69685

65. Phosphatidylserine syntase (n-C16:1), EC 2.7.8.8
   CDP-1,2-dihexadec-9-enoylglycerol + L-serine → CMP + H+ + phosphatidylserine (dihexadec-9-enoyl, n-C16:1)  (cytoplasm)
   Genes: Proteus_vulgaris_NCTC401__.RAST.CDS.2
   MetaNetX MNXR69816

66. Phosphatidylserine decarboxylase (n-C16:1), EC 4.1.1.65
   H+ + phosphatidylserine (dihexadec-9-enoyl, n-C16:1) → CO2 + phosphatidylethanolamine (dihexadec-9enoyl, n-C16:1)  (cytoplasm)
   Genes: Proteus_vulgaris_NCTC401__.RAST.CDS.425
   MetaNetX MNXR84036

67. Lysophospholipase L1 (2-acylglycerophosphotidate, n-C16:1), EC 3.1.1.5
   1-hexadec-9-enoyl-sn-glycerol 3-phosphate + H2O → Glycerol 3-phosphate + H+ + Hexadecenoate (n-C16:1)  (cytoplasm)
   Genes: Proteus_vulgaris_NCTC401__.RAST.CDS.433
   MetaNetX MNXR80380

68. glycerol-3-phosphate acyltransferase (C18:0), EC 2.3.1.15
   Glycerol 3-phosphate + Octadecanoyl-ACP (n-C18:0ACP) → 1-octadecanoyl-sn-glycerol 3-phosphate + acyl carrier protein  (cytoplasm)
   Genes: Proteus_vulgaris_NCTC401__.RAST.CDS.1967 or (Proteus_vulgaris_NCTC401__.RAST.CDS.1701 and Proteus_vulgaris_NCTC401__.RAST.CDS.2539)
   MetaNetX MNXR82926

69. stearoyl-1-acylglycerol-3-phosphate O-acyltransferase, EC 2.3.1.51
   1-octadecanoyl-sn-glycerol 3-phosphate + Stearoyl-CoA (n-C18:0CoA) → CoA + 1,2-dioctadecanoyl-sn-glycerol 3-phosphate  (cytoplasm)
   Genes: Proteus_vulgaris_NCTC401__.RAST.CDS.1485 or Proteus_vulgaris_NCTC401__.RAST.CDS.1679
   MetaNetX MNXR94334

70. CDP-diacylglycerol synthetase (n-C18:0), EC 2.7.7.41
   CTP + H+ + 1,2-dioctadecanoyl-sn-glycerol 3-phosphate → CDP-1,2-dioctadecanoylglycerol + Diphosphate  (cytoplasm)
   Genes: Proteus_vulgaris_NCTC401__.RAST.CDS.1486 or Proteus_vulgaris_NCTC401__.RAST.CDS.1614
   MetaNetX MNXR82154

71. Phosphatidylglycerol synthase (n-C18:0), EC 2.7.8.5
   CDP-1,2-dioctadecanoylglycerol + Glycerol 3-phosphate → CMP + H+ + Phosphatidylglycerophosphate (dioctadecanoyl, n-C18:0)  (cytoplasm)
   Genes: Proteus_vulgaris_NCTC401__.RAST.CDS.13 or Proteus_vulgaris_NCTC401__.RAST.CDS.3283 or Proteus_vulgaris_NCTC401__.RAST.CDS.1484
   MetaNetX MNXR69698

72. phosphatidylglycerol phosphate phosphatase (n-C18:0), EC 3.1.3.27
   H2O + Phosphatidylglycerophosphate (dioctadecanoyl, n-C18:0) → Phosphatidylglycerol (dioctadecanoyl, n-C18:0) + phosphate  (cytoplasm)
   Genes: Proteus_vulgaris_NCTC401__.RAST.CDS.2891
   MetaNetX MNXR69686

73. Phosphatidylserine syntase (n-C18:0), EC 2.7.8.8
   CDP-1,2-dioctadecanoylglycerol + L-serine → CMP + H+ + phosphatidylserine (dioctadecanoyl, n-C18:0)  (cytoplasm)
   Genes: Proteus_vulgaris_NCTC401__.RAST.CDS.2
   MetaNetX MNXR69817

74. Phosphatidylserine decarboxylase (n-C18:0), EC 4.1.1.65
   H+ + phosphatidylserine (dioctadecanoyl, n-C18:0) → CO2 + phosphatidylethanolamine (dioctadecanoyl, n-C18:0)  (cytoplasm)
   Genes: Proteus_vulgaris_NCTC401__.RAST.CDS.425
   MetaNetX MNXR69806

75. 1-octadecanoyl-sn-glycerol 3-phosphate O-acyltransferase (n-C18:0), EC 2.3.1.51
   1-octadecanoyl-sn-glycerol 3-phosphate + Octadecanoyl-ACP (n-C18:0ACP) → acyl carrier protein + 1,2-dioctadecanoyl-sn-glycerol 3-phosphate  (cytoplasm)
   Genes: Proteus_vulgaris_NCTC401__.RAST.CDS.1679 or Proteus_vulgaris_NCTC401__.RAST.CDS.1485
   MetaNetX MNXR81586

76. Lysophospholipase L1 (2-acylglycerophosphotidate, n-C18:0), EC 3.1.1.5
   1-octadecanoyl-sn-glycerol 3-phosphate + H2O → Glycerol 3-phosphate + H+ + octadecanoate (n-C18:0)  (cytoplasm)
   Genes: Proteus_vulgaris_NCTC401__.RAST.CDS.433
   MetaNetX MNXR69336

77. glycerol-3-phosphate acyltransferase (C18:1), EC 2.3.1.15
   Glycerol 3-phosphate + cis-octadec-11-enoyl-[acyl-carrier protein] (n-C18:1) → 1-octadec-11-enoyl-sn-glycerol 3-phosphate + acyl carrier protein  (cytoplasm)
   Genes: Proteus_vulgaris_NCTC401__.RAST.CDS.1967 or (Proteus_vulgaris_NCTC401__.RAST.CDS.2539 and Proteus_vulgaris_NCTC401__.RAST.CDS.1701)
   MetaNetX MNXR82928

78. 1-octadec-7-enoyl-sn-glycerol 3-phosphate O-acyltransferase (n-C18:1), EC 2.3.1.51
   1-octadec-11-enoyl-sn-glycerol 3-phosphate + cis-octadec-11-enoyl-[acyl-carrier protein] (n-C18:1) → acyl carrier protein + 1,2-dioctadec-11-enoyl-sn-glycerol 3-phosphate  (cytoplasm)
   Genes: Proteus_vulgaris_NCTC401__.RAST.CDS.1679 or Proteus_vulgaris_NCTC401__.RAST.CDS.1485
   MetaNetX MNXR81588

79. CDP-diacylglycerol synthetase (n-C18:1), EC 2.7.7.41
   CTP + H+ + 1,2-dioctadec-11-enoyl-sn-glycerol 3-phosphate → CDP-1,2-dioctadec-11-enoylglycerol + Diphosphate  (cytoplasm)
   Genes: Proteus_vulgaris_NCTC401__.RAST.CDS.1614 or Proteus_vulgaris_NCTC401__.RAST.CDS.1486
   MetaNetX MNXR68654

80. Phosphatidylglycerol synthase (n-C18:1), EC 2.7.8.5
   CDP-1,2-dioctadec-11-enoylglycerol + Glycerol 3-phosphate → CMP + H+ + Phosphatidylglycerophosphate (dioctadec-11-enoyl, n-C18:1)  (cytoplasm)
   Genes: Proteus_vulgaris_NCTC401__.RAST.CDS.1484 or Proteus_vulgaris_NCTC401__.RAST.CDS.13 or Proteus_vulgaris_NCTC401__.RAST.CDS.3283
   MetaNetX MNXR69699

81. phosphatidylglycerol phosphate phosphatase (n-C18:1), EC 3.1.3.27
   H2O + Phosphatidylglycerophosphate (dioctadec-11-enoyl, n-C18:1) → Phosphatidylglycerol (dioctadec-11-enoyl, n-C18:1) + phosphate  (cytoplasm)
   Genes: Proteus_vulgaris_NCTC401__.RAST.CDS.2891
   MetaNetX MNXR69687

82. Phosphatidylserine syntase (n-C18:1), EC 2.7.8.8
   CDP-1,2-dioctadec-11-enoylglycerol + L-serine → CMP + H+ + phosphatidylserine (dioctadec-11-enoyl, n-C18:1)  (cytoplasm)
   Genes: Proteus_vulgaris_NCTC401__.RAST.CDS.2
   MetaNetX MNXR69818

83. Phosphatidylserine decarboxylase (n-C18:1), EC 4.1.1.65
   H+ + phosphatidylserine (dioctadec-11-enoyl, n-C18:1) → CO2 + phosphatidylethanolamine (dioctadec-11-enoyl, n-C18:1)  (cytoplasm)
   Genes: Proteus_vulgaris_NCTC401__.RAST.CDS.425
   MetaNetX MNXR69807

84. Lysophospholipase L1 (2-acylglycerophosphotidate, n-C18:1), EC 3.1.1.5
   1-octadec-11-enoyl-sn-glycerol 3-phosphate + H2O → Glycerol 3-phosphate + H+ + octadecenoate (n-C18:1)  (cytoplasm)
   Genes: Proteus_vulgaris_NCTC401__.RAST.CDS.433
   MetaNetX MNXR69337

85. anteisopentadecanoyl-glycerol-3-phosphate O-acyltransferase, EC 2.3.1.15
   fa4coa,Anteiso-C15:0 CoA Anteisopentadecanoyl-CoA + Glycerol 3-phosphate + H+ → 1-anteisopentadecanoyl-sn-glycerol 3-phosphate (12-methyl-tetradecanoyl, anteiso-C15) + CoA  (cytoplasm)
   Genes: Proteus_vulgaris_NCTC401__.RAST.CDS.1967 or (Proteus_vulgaris_NCTC401__.RAST.CDS.1701 and Proteus_vulgaris_NCTC401__.RAST.CDS.2539)
   MetaNetX MNXR28666

86. anteisopentadecanoyl-1-acylglycerol-3-phosphate O-acyltransferase, EC 2.3.1.51
   1-anteisopentadecanoyl-sn-glycerol 3-phosphate (12-methyl-tetradecanoyl, anteiso-C15) + fa4coa,Anteiso-C15:0 CoA Anteisopentadecanoyl-CoA → CoA + H+ + 1,2-dianteisopentadecanoyl-sn-glycerol 3-phosphate (12-methyl-tetradecanoyl, anteiso-C15)  (cytoplasm)
   Genes: Proteus_vulgaris_NCTC401__.RAST.CDS.1485 or Proteus_vulgaris_NCTC401__.RAST.CDS.1679
   MetaNetX MNXR28675

87. anteisopentadecanoyl-phosphatidate cytidylyltransferase, EC 2.7.7.41
   CTP + H+ + 1,2-dianteisopentadecanoyl-sn-glycerol 3-phosphate (12-methyl-tetradecanoyl, anteiso-C15) → CDP-1,2-dianteisopentadecanoylglycerol (12-methyl-tetradecanoyl, anteiso-C15) + Diphosphate  (cytoplasm)
   Genes: Proteus_vulgaris_NCTC401__.RAST.CDS.1614 or Proteus_vulgaris_NCTC401__.RAST.CDS.1486
   MetaNetX MNXR80505

88. anteisopentadecanoyl-CDPdiacylglycerolsn-glycerol-3-phosphate 3-phosphatidyltransferase, EC 2.7.8.5
   CDP-1,2-dianteisopentadecanoylglycerol (12-methyl-tetradecanoyl, anteiso-C15) + Glycerol 3-phosphate → CMP + H+ + Phosphatidylglycerophosphate (12-methyl-tetradecanoyl, anteiso-C15)  (cytoplasm)
   Genes: Proteus_vulgaris_NCTC401__.RAST.CDS.1484 or Proteus_vulgaris_NCTC401__.RAST.CDS.13 or Proteus_vulgaris_NCTC401__.RAST.CDS.3283
   MetaNetX MNXR28720

89. anteisopentadecanoyl-Phosphatidylglycerophosphate phosphohydrolase, EC 3.1.3.27
   H2O + Phosphatidylglycerophosphate (12-methyl-tetradecanoyl, anteiso-C15) → Phosphatidylglycerol (12-methyl-tetradecanoyl, anteiso-C15) + phosphate  (cytoplasm)
   Genes: Proteus_vulgaris_NCTC401__.RAST.CDS.2891
   MetaNetX MNXR28726

90. anteisopentadecanoyl-CDPdiacylglycerol-serine O-phosphatidyltransferase, EC 2.7.8.8
   CDP-1,2-dianteisopentadecanoylglycerol (12-methyl-tetradecanoyl, anteiso-C15) + L-serine → CMP + H+ + Phosphatidylserine (12-methyl-tetradecanoyl, anteiso-C15)  (cytoplasm)
   Genes: Proteus_vulgaris_NCTC401__.RAST.CDS.2
   MetaNetX MNXR28687

91. anteisopentadecanoyl-phosphatidylserine decarboxylase, EC 4.1.1.65
   H+ + Phosphatidylserine (12-methyl-tetradecanoyl, anteiso-C15) → CO2 + Phosphatidylethanolamine (12-methyl-tetradecanoyl, anteiso-C15)  (cytoplasm)
   Genes: Proteus_vulgaris_NCTC401__.RAST.CDS.425
   MetaNetX MNXR28693

92. anteisoheptadecanoyl-glycerol-3-phosphate O-acyltransferase, EC 2.3.1.15
   fa12coa,Anteiso-C17:0 CoA Anteisoheptadecanoyl-CoA + Glycerol 3-phosphate → 1-anteisoheptadecanoyl-sn-glycerol 3-phosphate (14-methyl-hexadecanoyl, anteiso-C17) + CoA  (cytoplasm)
   Genes: Proteus_vulgaris_NCTC401__.RAST.CDS.1967 or (Proteus_vulgaris_NCTC401__.RAST.CDS.1701 and Proteus_vulgaris_NCTC401__.RAST.CDS.2539)
   MetaNetX MNXR28663

93. anteisoheptadecanoyl-1-acylglycerol-3-phosphate O-acyltransferase, EC 2.3.1.51
   1-anteisoheptadecanoyl-sn-glycerol 3-phosphate (14-methyl-hexadecanoyl, anteiso-C17) + fa12coa,Anteiso-C17:0 CoA Anteisoheptadecanoyl-CoA → CoA + 1,2-dianteisoheptadecanoyl-sn-glycerol 3-phosphate (14-methyl-hexadecanoyl, anteiso-C17)  (cytoplasm)
   Genes: Proteus_vulgaris_NCTC401__.RAST.CDS.1485 or Proteus_vulgaris_NCTC401__.RAST.CDS.1679
   MetaNetX MNXR28671

94. anteisoheptadecanoyl-phosphatidate cytidylyltransferase, EC 2.7.7.41
   CTP + H+ + 1,2-dianteisoheptadecanoyl-sn-glycerol 3-phosphate (14-methyl-hexadecanoyl, anteiso-C17) → CDP-1,2-dianteisoheptadecanoylglycerol (14-methyl-hexadecanoyl, anteiso-C17) + Diphosphate  (cytoplasm)
   Genes: Proteus_vulgaris_NCTC401__.RAST.CDS.1486 or Proteus_vulgaris_NCTC401__.RAST.CDS.1614
   MetaNetX MNXR80502

Subsystem: Glycerophospholipid metabolism